Pathway: Butanoate metabolism - Streptomyces galilaeus
KEGG pathway sgal00650
Organism: Streptomyces galilaeus (Prokaryotes > Bacteria > Actinomycetota > Streptomyces)
The steps and any description are KEGG's general ones. This genome's genes are matched to them by orthology.
Class: Metabolism > Carbohydrate metabolism

GABA (gamma-Aminobutyrate) shunt (module M00027, complete in this genome):
1) L-Glutamate => 4-Aminobutanoate. L-Glutamate <=> 4-Aminobutanoate + CO2 (R00261, EC 4.1.1.15). Catalysed by glutamate decarboxylase: CP966_20395.
2) 4-Aminobutanoate <=> Succinate semialdehyde. 4-Aminobutanoate + 2-Oxoglutarate <=> Succinate semialdehyde + L-Glutamate (R01648, EC 2.6.1.19). Catalysed by 4-aminobutyrate aminotransferase: CP966_29530; 4-aminobutyrate aminotransferase / (S)-3-amino-2-methylpropionate transaminase / 5-aminovalerate transaminase: gabT (CP966_26480).
3) Succinate semialdehyde => Succinate. Succinate semialdehyde + NAD+ + H2O <=> Succinate + NADH + H+ (R00713, EC 1.2.1.16). Catalysed by succinate-semialdehyde dehydrogenase / glutarate-semialdehyde dehydrogenase: CP966_22290, CP966_04395. Alternatively: Succinate semialdehyde + NADP+ + H2O <=> Succinate + NADPH + H+ (R00714, EC 1.2.1.16, 1.2.1.79). Catalysed by succinate-semialdehyde dehydrogenase / glutarate-semialdehyde dehydrogenase: CP966_22290, CP966_04395.

Ketone body biosynthesis, acetyl-CoA => acetoacetate/3-hydroxybutyrate/acetone (module M00088, partly present):
1) Acetyl-CoA <=> Acetoacetyl-CoA. 2 Acetyl-CoA <=> CoA + Acetoacetyl-CoA (R00238, EC 2.3.1.9). Catalysed by acetyl-CoA C-acetyltransferase: CP966_08935, CP966_30915, CP966_10525, CP966_01315, CP966_14730, CP966_25030.
2) Acetoacetyl-CoA + Acetyl-CoA => (S)-3-Hydroxy-3-methylglutaryl-CoA. Reaction R01978. No gene is listed for this step.
3) (S)-3-Hydroxy-3-methylglutaryl-CoA => Acetoacetate + Acetyl-CoA. (S)-3-Hydroxy-3-methylglutaryl-CoA <=> Acetyl-CoA + Acetoacetate (R01360, EC 4.1.3.4). Catalysed by hydroxymethylglutaryl-CoA lyase: CP966_13255.
4) Acetoacetate <=> (R)-3-Hydroxybutanoate. (R)-3-Hydroxybutanoate + NAD+ <=> Acetoacetate + NADH + H+ (R01361, EC 1.1.1.30). Catalysed by 3-hydroxybutyrate dehydrogenase: CP966_02975.
5) From the product of step 3: Acetoacetate => Acetone. Reaction R01366. No gene is listed for this step.

Further reactions:
  Acetoacetate => Acetoacetyl-CoA. ATP + Acetoacetate + CoA <=> AMP + Diphosphate + Acetoacetyl-CoA (R01357, EC 6.2.1.16). Catalysed by acetoacetyl-CoA synthetase: CP966_05280.
  Succinate <=> Fumarate. Quinone + Succinate <=> Hydroquinone + Fumarate (R02164, EC 1.3.5.1). Catalysed by succinate dehydrogenase flavoprotein subunit: CP966_22650, CP966_23720, CP966_32035, CP966_02635; succinate dehydrogenase iron-sulfur subunit: CP966_22645, CP966_23715, CP966_32040; succinate dehydrogenase cytochrome b subunit: sdhC (CP966_22660), CP966_32030; succinate dehydrogenase membrane anchor subunit: CP966_22655.
  Pyruvate => (S)-2-Acetolactate. (S)-2-Acetolactate + CO2 <=> 2 Pyruvate (R00226, EC 2.2.1.6). Catalysed by acetolactate synthase I/II/III large subunit: CP966_13210, CP966_25685; acetolactate synthase I/III small subunit: ilvN (CP966_25690).
  (R)-Acetoin <=> (R,R)-Butane-2,3-diol. (R,R)-Butane-2,3-diol + NAD+ <=> (R)-Acetoin + NADH + H+ (R02946, EC 1.1.1.4). Catalysed by (R,R)-butanediol dehydrogenase / meso-butanediol dehydrogenase / diacetyl reductase: CP966_34175.
  Diacetyl => (R)-Acetoin. (R)-Acetoin + NAD+ <=> Diacetyl + NADH + H+ (R02855, EC 1.1.1.303). Catalysed by (R,R)-butanediol dehydrogenase / meso-butanediol dehydrogenase / diacetyl reductase: CP966_34175.
  Pyruvate => Acetyl-CoA. 2 Reduced ferredoxin + Acetyl-CoA + CO2 + 2 H+ <=> 2 Oxidized ferredoxin + Pyruvate + CoA (R01196, EC 1.2.7.11). Catalysed by 2-oxoglutarate/2-oxoacid ferredoxin oxidoreductase subunit alpha: CP966_21535; 2-oxoglutarate/2-oxoacid ferredoxin oxidoreductase subunit beta: CP966_21530.
  Butanoyl-CoA => Crotonoyl-CoA. Butanoyl-CoA + FAD <=> FADH2 + Crotonoyl-CoA (R01175, EC 1.3.8.1). Catalysed by butyryl-CoA dehydrogenase: CP966_07040.
  Crotonoyl-CoA <=> (S)-3-Hydroxybutanoyl-CoA. (S)-3-Hydroxybutanoyl-CoA <=> Crotonoyl-CoA + H2O (R03026, EC 4.2.1.150, 4.2.1.17). Catalysed by enoyl-CoA hydratase: CP966_25400; short-chain-enoyl-CoA hydratase: CP966_01545; 3-hydroxyacyl-CoA dehydrogenase / enoyl-CoA hydratase / 3-hydroxybutyryl-CoA epimerase: CP966_30920.
  (S)-3-Hydroxybutanoyl-CoA <=> Acetoacetyl-CoA. (S)-3-Hydroxybutanoyl-CoA + NAD+ <=> Acetoacetyl-CoA + NADH + H+ (R01975, EC 1.1.1.35). Catalysed by 3-hydroxyacyl-CoA dehydrogenase / enoyl-CoA hydratase / 3-hydroxybutyryl-CoA epimerase: CP966_30920.
  (S)-3-Hydroxybutanoyl-CoA <=> Acetoacetyl-CoA. (S)-3-Hydroxybutanoyl-CoA + NADP+ <=> Acetoacetyl-CoA + NADPH + H+ (R01976, EC 1.1.1.157). Catalysed by 3-hydroxybutyryl-CoA dehydrogenase: CP966_06350, CP966_18525, CP966_29725.
  (S)-3-Hydroxybutanoyl-CoA <=> (R)-3-Hydroxybutanoyl-CoA (R03276, EC 5.1.2.3). Catalysed by 3-hydroxyacyl-CoA dehydrogenase / enoyl-CoA hydratase / 3-hydroxybutyryl-CoA epimerase: CP966_30920.
  Crotonoyl-CoA => Butanoyl-CoA. Butanoyl-CoA + NADP+ <=> Crotonoyl-CoA + NADPH + H+ (R09738, EC 1.3.1.86). Catalysed by crotonyl-CoA reductase: ccrA (CP966_29715).
  Maleic acid <=> Fumarate (R01087, EC 5.2.1.1). Catalysed by maleate isomerase: CP966_13485.
  meso-2,3-Butanediol <=> (S)-Acetoin. meso-2,3-Butanediol + NAD+ <=> (S)-Acetoin + NADH + H+ (R10504, EC 1.1.1.-). Catalysed by (R,R)-butanediol dehydrogenase / meso-butanediol dehydrogenase / diacetyl reductase: CP966_34175.

Modules complete in this genome:
  GABA (gamma-Aminobutyrate) shunt (M00027)
